A KEGG organism pathway
Organism: Camelus ferus (Wild Bactrian camel) (Eukaryotes > Animals > Mammals > Artiodactyla)
Projected from a reference pathway through KEGG orthologs, so not all of it need apply to this organism.

Interactions and regulation (reference wiring, genes placed by orthology):
PTPRC activates LCK and FYN by dephosphorylation.
FYN activates LCK and 102509559 [ZAP70] by phosphorylation.
LCK activates 102509559 [ZAP70] by phosphorylation.
102509559 [ZAP70] binds CD247 and DLG1.
102509559 [ZAP70] activates MAPK14 group (MAPK14, MAPK13, MAPK12, MAPK11), LAT and LCP2 by phosphorylation.
CD247 binds FYN (phosphorylation).
DLG1 binds MAPK14 group.
MAPK14 group indirectly activates NFATC2/NFATC1/NFATC3.
NFATC2/NFATC1/NFATC3 induces expression of IL2, IL4, IL5, IL10, IFNG, CSF2, TNF and CDK4.
LAT binds GRAP2.
GRAP2 binds LCP2.
CD4/CD8A/CD8B binds LCK.
CD3E binds FYN (phosphorylation).
CBLB inhibits LCK and FYN by ubiquitination.
CBLB inhibits 102509559 [ZAP70] by ubiquitination.
NCK1/NCK2 binds LCP2.
NCK1/NCK2 activates PAK1 group (PAK1, PAK2, PAK3, PAK4, PAK5, PAK6) by phosphorylation.
GRB2 binds LAT.
GRB2 activates SOS1/SOS2.
SOS1/SOS2 activates RASGRP1.
RASGRP1 activates HRAS/KRAS/NRAS.
HRAS/KRAS/NRAS acts indirectly on FOS/JUN.
HRAS/KRAS/NRAS activates RAF1.
RAF1 activates MAP2K1/MAP2K2 by phosphorylation.
MAP2K1/MAP2K2 activates MAPK1/MAPK3 by phosphorylation.
MAPK1/MAPK3 activates FOS/JUN by phosphorylation.
FOS/JUN induces expression of IL2, IL4, IL5, IL10, IFNG, CSF2, TNF and CDK4.
ITK/TEC binds LCP2.
ITK/TEC activates VAV2/VAV1/VAV3 and PLCG1 by phosphorylation.
VAV2/VAV1/VAV3 binds LCP2.
VAV2/VAV1/VAV3 activates CDC42/RHOA.
PLCG1 binds LCP2 and LAT.
PLCG1 is linked to PRKCQ and RASGRP1 via Diacylglycerol.
PLCG1 activates D-myo-Inositol 1,4,5-trisphosphate.
PRKCQ activates MAP3K7.
PRKCQ activates CARD11 by phosphorylation.
MAP3K7 activates IKBKB by phosphorylation.
IKBKB phosphorylates NFKBIB/NFKBIA/NFKBIE.
NFKBIB/NFKBIA/NFKBIE dissociates from NFKB1/RELA.
NFKB1/RELA induces expression of IL2, IL4, IL5, IL10, IFNG, CSF2, TNF and CDK4.
Calcium cation activates PPP3CA group (PPP3CA, PPP3CB, PPP3CC, PPP3R2, PPP3R1).
PPP3CA group activates NFATC2/NFATC1/NFATC3 by dephosphorylation.
PTPN6/PTPN11/102505930 [PTPN11] binds PDCD1 and CTLA4.
PTPN6/PTPN11/102505930 [PTPN11] inhibits 102509559 [ZAP70], CD247 and PIK3CD group (PIK3CD, PIK3CB, PIK3CA, PIK3R2, PIK3R1, 102505690 [PIK3R1_2_3]) by dephosphorylation.
PDCD1 activates PPP2CB group (PPP2CB, PPP2CA, PPP2R1B, PPP2R1A, PPP2R2C, PPP2R2A, PPP2R2B, PPP2R3A, PPP2R3C, PPP2R3B, PPP2R5D, PPP2R5C, PPP2R5B, PPP2R5A, PPP2R5E).
PPP2CB group inhibits AKT2 group (AKT2, AKT3, AKT1, 102519101 [AKT]) by dephosphorylation.
AKT2 group inhibits GSK3B by phosphorylation.
AKT2 group activates MAP3K8 by phosphorylation.
MAP3K8 activates MAP3K14 by phosphorylation.
MAP3K14 activates the complex of IKBKB + IKBKG + CHUK by phosphorylation.
GSK3B inhibits NFATC2/NFATC1/NFATC3 by phosphorylation.
PIK3CD group is linked to AKT2 group via Phosphatidylinositol-3,4,5-trisphosphate.
PIK3CD group is linked to PDPK1 (relation type not given).
PDPK1 activates AKT2 group by phosphorylation.
BCL10 binds MAP3K7.
The complex of MALT1 + BCL10 + CARD11 activates IKBKG by ubiquitination.
MAP2K7 activates MAP3K7 and MAPK8/MAPK10/MAPK9 by phosphorylation.
MAPK8/MAPK10/MAPK9 activates FOS/JUN by phosphorylation.
ICOS activates CD40LG and PIK3CD group.
CD28 activates GRB2 and PIK3CD group.

Genes:
PIK3CD (102518643): LOW QUALITY PROTEIN: phosphatidylinositol 4,5-bisphosphate 3-kinase catalytic subunit delta isoform [K00922; EC 2.7.1.153]
PIK3CB (102519994): phosphatidylinositol 4,5-bisphosphate 3-kinase catalytic subunit beta isoform [K00922; EC 2.7.1.153]
PIK3CA (102523502): phosphatidylinositol 4,5-bisphosphate 3-kinase catalytic subunit alpha isoform [K00922; EC 2.7.1.153]
PLCG1 (102524452): 1-phosphatidylinositol 4,5-bisphosphate phosphodiesterase gamma-1 isoform X1 [K01116; EC 3.1.4.11]
CDK4 (102522300): cyclin-dependent kinase 4 [K02089; EC 2.7.11.22]
NFKB1 (102505905): nuclear factor NF-kappa-B p105 subunit isoform X1 [K02580]
NFKBIB (102520899): NF-kappa-B inhibitor beta [K02581]
102505690: phosphoinositide-3-kinase regulatory subunit alpha/beta/delta [K02649]
PIK3R2 (102513205): phosphatidylinositol 3-kinase regulatory subunit beta isoform X1 [K02649]
PIK3R1 (102520923): phosphatidylinositol 3-kinase regulatory subunit alpha isoform X2 [K02649]
HRAS (102524334): GTPase HRas isoform X1 [K02833]
GSK3B (102504696): glycogen synthase kinase-3 beta isoform X1 [K03083; EC 2.7.11.26]
SOS1 (102507247): son of sevenless homolog 1 isoform X1 [K03099]
SOS2 (102517014): son of sevenless homolog 2 [K03099]
TNF (102510424): tumor necrosis factor [K03156]
CD40LG (102520018): CD40 ligand [K03161]
PPP2R1B (102505057): serine/threonine-protein phosphatase 2A 65 kDa regulatory subunit A beta isoform isoform X1 [K03456]
PPP2R1A (102509649): serine/threonine-protein phosphatase 2A 65 kDa regulatory subunit A alpha isoform [K03456]
PPP3CA (102505131): serine/threonine-protein phosphatase 2B catalytic subunit alpha isoform isoform X1 [K04348; EC 3.1.3.16]
PPP3CB (102513924): serine/threonine-protein phosphatase 2B catalytic subunit beta isoform isoform X1 [K04348; EC 3.1.3.16]
PPP3CC (102515660): serine/threonine-protein phosphatase 2B catalytic subunit gamma isoform isoform X1 [K04348; EC 3.1.3.16]
RASGRP1 (102511050): RAS guanyl-releasing protein 1 isoform X1 [K04350]
PPP2R2C (102509034): protein phosphatase 2, regulatory subunit B, gamma isoform X1 [K04354]
PPP2R2A (102514622): serine/threonine-protein phosphatase 2A 55 kDa regulatory subunit B alpha isoform isoform X3 [K04354]
PPP2R2B (102517457): serine/threonine-protein phosphatase 2A 55 kDa regulatory subunit B beta isoform isoform X3 [K04354]
GRB2 (102515306): growth factor receptor-bound protein 2 [K04364]
RAF1 (102517521): RAF proto-oncogene serine/threonine-protein kinase isoform X1 [K04366; EC 2.7.11.1]
MAP2K1 (102515937): dual specificity mitogen-activated protein kinase kinase 1 [K04368; EC 2.7.12.2]
MAP2K2 (102511209): dual specificity mitogen-activated protein kinase kinase 2 isoform X1 [K04369; EC 2.7.12.2]
MAPK1 (102517586): mitogen-activated protein kinase 1 [K04371; EC 2.7.11.24]
MAPK3 (102521659): mitogen-activated protein kinase 3 [K04371; EC 2.7.11.24]
FOS (102519397): proto-oncogene c-Fos [K04379]
PPP2CB (102509650): serine/threonine-protein phosphatase 2A catalytic subunit beta isoform [K04382; EC 3.1.3.16]
PPP2CA (106728419): serine/threonine-protein phosphatase 2A catalytic subunit alpha isoform [K04382; EC 3.1.3.16]
CDC42 (102514486): cell division control protein 42 homolog isoform X1 [K04393]
PAK1 (102514942): serine/threonine-protein kinase PAK 1 [K04409; EC 2.7.11.1]
PAK2 (102504877): serine/threonine-protein kinase PAK 2 [K04410; EC 2.7.11.1]
MAP3K8 (102518335): mitogen-activated protein kinase kinase kinase 8 isoform X1 [K04415; EC 2.7.11.25]
MAP3K7 (102519538): mitogen-activated protein kinase kinase kinase 7 isoform X1 [K04427; EC 2.7.11.25]
MAP2K7 (102506459): dual specificity mitogen-activated protein kinase kinase 7 isoform X1 [K04431; EC 2.7.12.2]
MAPK8 (102503577): mitogen-activated protein kinase 8 isoform X1 [K04440; EC 2.7.11.24]
MAPK10 (102509448): mitogen-activated protein kinase 10 isoform X1 [K04440; EC 2.7.11.24]
MAPK9 (102518561): mitogen-activated protein kinase 9 isoform X1 [K04440; EC 2.7.11.24]
MAPK14 (102511078): mitogen-activated protein kinase 14 isoform X1 [K04441; EC 2.7.11.24]
MAPK13 (102511298): mitogen-activated protein kinase 13 isoform X1 [K04441; EC 2.7.11.24]
MAPK12 (102516847): mitogen-activated protein kinase 12 isoform X1 [K04441; EC 2.7.11.24]
MAPK11 (102519781): mitogen-activated protein kinase 11 [K04441; EC 2.7.11.24]
NFATC1 (102523589): nuclear factor of activated T-cells, cytoplasmic 1 isoform X1 [K04446]
JUN (102516943): transcription factor AP-1 [K04448]
AKT2 (102503460): RAC-beta serine/threonine-protein kinase isoform X1 [K04456; EC 2.7.11.1]
AKT3 (102515350): RAC-gamma serine/threonine-protein kinase isoform X1 [K04456; EC 2.7.11.1]
102519101: RAC-gamma serine\/threonine-protein kinase-like [K04456; EC 2.7.11.1]
AKT1 (106729149): LOW QUALITY PROTEIN: RAC-alpha serine/threonine-protein kinase [K04456; EC 2.7.11.1]
MAP3K14 (102504523): mitogen-activated protein kinase kinase kinase 14 [K04466; EC 2.7.11.25]
CHUK (102503497): inhibitor of nuclear factor kappa-B kinase subunit alpha isoform X1 [K04467; EC 2.7.11.10]
RHOA (102507993): transforming protein RhoA [K04513]
IFNG (102504614): interferon gamma [K04687]
NFKBIA (102519409): NF-kappa-B inhibitor alpha [K04734]
RELA (102506204): transcription factor p65 isoform X1 [K04735]
CSF2 (102523249): granulocyte-macrophage colony-stimulating factor [K05427]
IL5 (102522050): interleukin-5 isoform X2 [K05428]
IL2 (102514894): interleukin-2 [K05429]
IL4 (102515500): interleukin-4 isoform X2 [K05430]
IL10 (102518112): interleukin-10 [K05443]
PTPN6 (102513195): tyrosine-protein phosphatase non-receptor type 6 isoform X1 [K05697; EC 3.1.3.48]
FYN (102506492): tyrosine-protein kinase Fyn isoform X1 [K05703; EC 2.7.10.2]
VAV2 (102509705): guanine nucleotide exchange factor VAV2 isoform X1 [K05730]
VAV1 (102511438): proto-oncogene vav [K05730]
VAV3 (102518740): LOW QUALITY PROTEIN: guanine nucleotide exchange factor VAV3 [K05730]
PAK3 (102517603): serine/threonine-protein kinase PAK 3 isoform X1 [K05733; EC 2.7.11.1]
PAK4 (102522034): serine/threonine-protein kinase PAK 4 [K05734; EC 2.7.11.1]
PAK6 (102521615): serine/threonine-protein kinase PAK 6 isoform X1 [K05735; EC 2.7.11.1]
PAK5 (102512936): serine/threonine-protein kinase PAK 5 [K05736; EC 2.7.11.1]
LCK (102507741): tyrosine-protein kinase Lck isoform X1 [K05856; EC 2.7.10.2]
NFKBIE (102517324): NF-kappa-B inhibitor epsilon [K05872]
PPP3R2 (106729683): calcineurin subunit B type 2 [K06268]
PPP3R1 (116669020): calcineurin subunit B type 1 [K06268]
PDPK1 (102504617): 3-phosphoinositide-dependent protein kinase 1 isoform X1 [K06276; EC 2.7.11.1]
CD3D (102505672): T-cell surface glycoprotein CD3 delta chain [K06450]
CD3E (102518964): T-cell surface glycoprotein CD3 epsilon chain [K06451]
CD3G (102518706): T-cell surface glycoprotein CD3 gamma chain isoform X1 [K06452]
CD247 (102508673): T-cell surface glycoprotein CD3 zeta chain isoform X1 [K06453]
CD4 (102506854): T-cell surface glycoprotein CD4 [K06454]
CD8A (102503671): T-cell surface glycoprotein CD8 alpha chain [K06458]
CD8B (102524436): T-cell surface glycoprotein CD8 beta chain [K06459]
CD28 (102507848): T-cell-specific surface glycoprotein CD28 [K06470]
PTPRC (102505369): LOW QUALITY PROTEIN: receptor-type tyrosine-protein phosphatase C [K06478; EC 3.1.3.48]
CTLA4 (102507416): cytotoxic T-lymphocyte protein 4 isoform X1 [K06538]
ICOS (102509318): inducible T-cell costimulator [K06713]
PDCD1 (102518269): programmed cell death protein 1 isoform X3 [K06744]
IKBKB (102508142): inhibitor of nuclear factor kappa-B kinase subunit beta [K07209; EC 2.7.11.10]
IKBKG (102519782): NF-kappa-B essential modulator isoform X1 [K07210]
102505930: tyrosine-protein phosphatase non-receptor type 11-like isoform X1 [K07293; EC 3.1.3.48]
PTPN11 (102523889): tyrosine-protein phosphatase non-receptor type 11 isoform X1 [K07293; EC 3.1.3.48]
102509559: tyrosine-protein kinase ZAP-70 isoform X1 [K07360; EC 2.7.10.2]
LCP2 (102510873): lymphocyte cytosolic protein 2 isoform X1 [K07361]
LAT (102510688): linker for activation of T-cells family member 1 isoform X2 [K07362]
ITK (102507570): tyrosine-protein kinase ITK\/TSK [K07363; EC 2.7.10.2]
TEC (102513505): tyrosine-protein kinase Tec isoform X1 [K07364; EC 2.7.10.2]
NCK1 (102516504): cytoplasmic protein NCK1 isoform X1 [K07365]
GRAP2 (102519194): GRB2-related adaptor protein 2 [K07366]
CARD11 (102524258): caspase recruitment domain-containing protein 11 [K07367]
BCL10 (102523192): B-cell CLL/lymphoma 10 [K07368]
MALT1 (102521619): LOW QUALITY PROTEIN: mucosa-associated lymphoid tissue lymphoma translocation protein 1 [K07369; EC 3.4.22.-]
KRAS (102516372): GTPase KRas isoform X1 [K07827]
NRAS (102509562): GTPase NRas [K07828]
102514844: T cell receptor alpha chain V region [K10784]
PPP2R3A (102512199): serine/threonine-protein phosphatase 2A regulatory subunit B'' subunit alpha isoform X3 [K11583]
PPP2R3C (102517301): serine/threonine-protein phosphatase 2A regulatory subunit B'' subunit gamma isoform X1 [K11583]
PPP2R3B (106728810): serine/threonine-protein phosphatase 2A regulatory subunit B'' subunit beta isoform X1 [K11583]
PPP2R5D (102507729): serine/threonine-protein phosphatase 2A 56 kDa regulatory subunit delta isoform [K11584]
PPP2R5C (102516402): serine/threonine-protein phosphatase 2A 56 kDa regulatory subunit gamma isoform isoform X3 [K11584]
PPP2R5B (102520814): serine/threonine-protein phosphatase 2A 56 kDa regulatory subunit beta isoform isoform X1 [K11584]
PPP2R5A (102520889): serine/threonine-protein phosphatase 2A 56 kDa regulatory subunit alpha isoform [K11584]
PPP2R5E (102521749): serine/threonine-protein phosphatase 2A 56 kDa regulatory subunit epsilon isoform isoform X1 [K11584]
DLG1 (102508504): disks large homolog 1 isoform X1 [K12076]
NFATC2 (102521501): nuclear factor of activated T-cells, cytoplasmic 2 isoform X1 [K17332]
NFATC3 (102514634): nuclear factor of activated T-cells, cytoplasmic 3 isoform X1 [K17333]
PRKCQ (102517668): protein kinase C theta type isoform X1 [K18052; EC 2.7.11.13]
NCK2 (102509285): cytoplasmic protein NCK2 [K19862]
CBLB (102515465): E3 ubiquitin-protein ligase CBL-B isoform X1 [K22517; EC 2.3.2.27]

The pathway described above: T cell receptor signaling pathway - Camelus ferus (Wild Bactrian camel)
KEGG pathway cfr04660
Class: Organismal Systems > Immune system
